CDP-diacylglycerol biosynthesis in Flagellimonas hadalis

Class: Phospholipid metabolism. Proteins placed by automatic annotation (unreviewed entries).

Sub-pathway: CDP-diacylglycerol from sn-glycerol 3-phosphate
Step 3 of 3: phosphatidate cytidylyltransferase (EC 2.7.7.41). Genes: FOT42_013345 (A0A5N5IPL6)
  a 1,2-diacyl-sn-glycero-3-phosphate + CTP + H(+) = a CDP-1,2-diacyl-sn-glycerol + diphosphate [RHEA:16229]
